4-aminobutanoate degradation in Nakaseomyces glabratus

Class: Amino-acid degradation. Proteins placed by automatic annotation (unreviewed entries).

Member: succinate-semialdehyde dehydrogenase (NAD(+)) (EC 1.2.1.24); succinate-semialdehyde dehydrogenase [NAD(P)(+)] (EC 1.2.1.16); succinate-semialdehyde dehydrogenase (NADP(+)) (EC 1.2.1.79). Genes: UGA5 (AO440_000449, Q8NJT1)
  succinate semialdehyde + NAD(+) + H2O = succinate + NADH + 2 H(+) [RHEA:13217]
  succinate semialdehyde + NADP(+) + H2O = succinate + NADPH + 2 H(+) [RHEA:13213]
